MapMan bin: Chromatin organisation > chromatin structure > DNA bending > architectural protein (HMG-B)
Species: Oropetium thomaeum
Database: MapMan bin assignment (PLAZA 5.0)
Identifier: 12.1.3.1
Parent bin: Chromatin organisation > chromatin structure > DNA bending

Genes assigned to this bin (8):
Ot_Chr1_g11173 Ot_Chr1_g19071 Ot_Chr1_g21177 Ot_Chr2_g06461 Ot_Chr3_g11677 Ot_Un1_g16441 Ot_Un38_gn40864 Ot_Un89_g13619
